Pathway: Novobiocin biosynthesis - Helicobacter heilmannii
KEGG pathway hhm00401
Organism: Helicobacter heilmannii (Prokaryotes > Bacteria > Campylobacterota > Helicobacter)
Projected from a reference pathway through KEGG orthologs, so not all of it need apply to this organism.
Class: Metabolism > Biosynthesis of other secondary metabolites

## Reactions
  L-Tyrosine <=> 3-(4-Hydroxyphenyl)pyruvate. L-Tyrosine + 2-Oxoglutarate <=> 3-(4-Hydroxyphenyl)pyruvate + L-Glutamate (R00734, EC 2.6.1.1). Catalysed by aspartate aminotransferase: BN341_7130.
  Prephenate => 3-(4-Hydroxyphenyl)pyruvate. Prephenate + NAD+ <=> 3-(4-Hydroxyphenyl)pyruvate + CO2 + NADH + H+ (R01728, EC 1.3.1.12). Catalysed by prephenate dehydrogenase: BN341_16860, BN341_16900.
